A KEGG organism pathway
Organism: Rhizobium ruizarguesonis (Prokaryotes > Bacteria > Alphaproteobacteria > Rhizobium)
Genes are placed on KEGG's reference pathway by orthology. The organism may not use every step.

[Genes]
* recJ (J3P73_11170): single-stranded-DNA-specific exonuclease RecJ [K07462; EC 3.1.-.-]
* J3P73_12225: single-stranded DNA-binding protein [K03111]
* recF (J3P73_00995): DNA replication/repair protein RecF [K03629]
* recO (J3P73_08525): DNA repair protein RecO [K03584]
* recR (J3P73_00895): recombination protein RecR [K06187]
* recA (J3P73_13450): recombinase RecA [K03553]
* polA (J3P73_01050): DNA polymerase I [K02335; EC 2.7.7.7]
* ruvA (J3P73_20595): Holliday junction branch migration protein RuvA [K03550]
* ruvB (J3P73_20600): Holliday junction branch migration DNA helicase RuvB [K03551; EC 5.6.2.4]
* ruvC (J3P73_20580): crossover junction endodeoxyribonuclease RuvC [K01159; EC 3.1.21.10]
* recG (J3P73_12150): ATP-dependent DNA helicase RecG [K03655; EC 5.6.2.4]
* dnaE (J3P73_09655): DNA polymerase III subunit alpha [K02337; EC 2.7.7.7]
* J3P73_01935: DNA polymerase III subunit beta [K02338; EC 2.7.7.7]
* J3P73_00915: DNA polymerase III subunit gamma/tau [K02343; EC 2.7.7.7]
* J3P73_24505: DNA polymerase III subunit delta [K02340; EC 2.7.7.7]
* J3P73_12595: DNA polymerase III subunit delta' [K02341; EC 2.7.7.7]
* J3P73_16815: 3'-5' exonuclease [K02342; EC 2.7.7.7]
* J3P73_30805: 3'-5' exonuclease [K02342; EC 2.7.7.7]
* dnaQ (J3P73_00030): DNA polymerase III subunit epsilon [K02342; EC 2.7.7.7]
* J3P73_08815: DNA polymerase III subunit chi [K02339; EC 2.7.7.7]
* J3P73_22835: primosomal protein N' [K04066; EC 5.6.2.4]

Name of this pathway: Homologous recombination - Rhizobium ruizarguesonis
KEGG pathway rrg03440
Class: Genetic Information Processing > Replication and repair
